A KEGG organism pathway
Organism: Janthinobacterium sp. HH102 (Prokaryotes > Bacteria > Betaproteobacteria > Janthinobacterium)
The steps and any description are KEGG's general ones. This genome's genes are matched to them by orthology.

[Interactions and regulation (reference wiring, genes placed by orthology)]
nagZ_2 indirectly inhibits JAB4_009950 [blaI]/JAB4_020700 [blaI]/JAB4_026080 [blaI].
JAB4_009950 [blaI]/JAB4_020700 [blaI]/JAB4_026080 [blaI] represses expression of blaB.
sasA_10 indirectly activates mexA_1 and acrB_1.
bla inhibits beta-Lactam antibiotics.
beta-Lactam antibiotics inhibits mrcA_1 group (mrcA_1, mrcA_2, mrcA_3, mrcA_4), mrdA, penA and the complex of mdtC_2 group (mdtC_2, bepE_2, acrB_2, swrC, mdtC_5, acrB_1) + mdtA_3 group (mdtA_3, srpA, mexA_2, mdtA_7, bepF, mexA_1) + bepC group (bepC, tolC, arpC, oprM_1, cusC, oprM_4, oprM_5, oprM_6, oprM_7, JAB4_024330 [tolC]).
beta-Lactam antibiotics indirectly activates ampG_1/ampG_2/ampG_3.
beta-Lactam antibiotics activates htpX_1 group (htpX_1, JAB4_020710 [blaR1], JAB4_026090 [blaR1], JAB4_053540 [blaR1]).
htpX_1 group inhibits JAB4_009950 [blaI]/JAB4_020700 [blaI]/JAB4_026080 [blaI].
ampG_1/ampG_2/ampG_3 indirectly activates nagZ_2.
blaB inhibits beta-Lactam antibiotics.
JAB4_008060 [bla2]/JAB4_024830 [bla2]/JAB4_026100 [bla2] inhibits beta-Lactam antibiotics.
srrA_1 indirectly activates mexA_1 and acrB_1.

[Genes]
ampG_1 (JAB4_001810): Protein AmpG [K08218]
ampG_2 (JAB4_009810): Protein AmpG [K08218]
ampG_3 (JAB4_015330): Protein AmpG [K08218]
nagZ_2 (JAB4_055470): Beta-hexosaminidase [K01207; EC 3.2.1.52]
htpX_1 (JAB4_009940): Protease HtpX [K02172]
JAB4_020710: BlaR1 peptidase M56 [K02172]
JAB4_026090: D-alanyl-D-alanine carboxypeptidase [K02172]
JAB4_053540: BlaR1 peptidase M56 [K02172]
JAB4_009950: Penicillinase repressor [K02171]
JAB4_020700: Penicillinase repressor [K02171]
JAB4_026080: Penicillinase repressor [K02171]
blaB (JAB4_014470): Beta-lactamase [K17836; EC 3.5.2.6]
mdtA_3 (JAB4_018960): Multidrug resistance protein MdtA [K03585]
srpA (JAB4_018990): Solvent efflux pump periplasmic linker SrpA [K03585]
mexA_2 (JAB4_043990): Multidrug resistance protein MexA [K03585]
mdtA_7 (JAB4_048750): Multidrug resistance protein MdtA [K03585]
bepF (JAB4_050560): Efflux pump periplasmic linker BepF [K03585]
mdtC_2 (JAB4_018970): Multidrug resistance protein MdtC [K18138]
bepE_2 (JAB4_019000): Efflux pump membrane transporter BepE [K18138]
acrB_2 (JAB4_043980): Multidrug efflux pump subunit AcrB [K18138]
swrC (JAB4_048760): Swarming motility protein SwrC [K18138]
mdtC_5 (JAB4_050570): Multidrug resistance protein MdtC [K18138]
arpC (JAB4_017110): Antibiotic efflux pump outer membrane protein ArpC [K18139]
oprM_1 (JAB4_028390): Outer membrane protein OprM [K18139]
cusC (JAB4_032550): Cation efflux system protein CusC [K18139]
oprM_4 (JAB4_041610): Outer membrane protein OprM [K18139]
oprM_5 (JAB4_043970): Outer membrane protein OprM [K18139]
oprM_6 (JAB4_048790): Outer membrane protein OprM [K18139]
oprM_7 (JAB4_052440): Outer membrane protein OprM [K18139]
sasA_10 (JAB4_028350): Adaptive-response sensory-kinase SasA [K18143; EC 2.7.13.3]
srrA_1 (JAB4_028360): Transcriptional regulatory protein SrrA [K18144]
mexA_1 (JAB4_028370): Multidrug resistance protein MexA [K18145]
acrB_1 (JAB4_028380): Multidrug efflux pump subunit AcrB [K18146]
JAB4_024330: Outer membrane efflux protein [K12340]
bepC (JAB4_030840): Outer membrane efflux protein BepC [K12340]
tolC (JAB4_054610): Outer membrane protein TolC [K12340]
mrcA_1 (JAB4_007190): Penicillin-binding protein 1A [K05366; EC 2.4.99.28, 3.4.16.4]
mrcA_2 (JAB4_034610): Penicillin-binding protein 1A [K05366; EC 2.4.99.28, 3.4.16.4]
mrcA_3 (JAB4_036370): Penicillin-binding protein 1A [K05366; EC 2.4.99.28, 3.4.16.4]
mrcA_4 (JAB4_054410): Penicillin-binding protein 1A [K05366; EC 2.4.99.28, 3.4.16.4]
mrdA (JAB4_010020): Peptidoglycan D,D-transpeptidase MrdA [K05515; EC 3.4.16.4]
penA (JAB4_011810): putative peptidoglycan D,D-transpeptidase PenA [K03587; EC 3.4.16.4]
JAB4_008060: Metallo-beta-lactamase L1 type 3 [K17837; EC 3.5.2.6]
JAB4_024830: Metallo-beta-lactamase L1 type 3 [K17837; EC 3.5.2.6]
JAB4_026100: Metallo-beta-lactamase L1 type 3 [K17837; EC 3.5.2.6]
bla (JAB4_034630): Beta-lactamase OXA-18 [K17838; EC 3.5.2.6]
[EC:3.5.2.6]

The pathway described above: beta-Lactam resistance - Janthinobacterium sp. HH102
KEGG pathway jah01501
Class: Human Diseases > Drug resistance: antimicrobial

The beta-lactam antibiotics are the most widely used group of antibiotics, which exert their effect by interfering with the structural crosslinking of peptidoglycans in bacterial cell walls. Over the past decades, a rapid increase in the number of beta-lactam-resistant clinical isolates is observed. Bacterial resistance to beta-lactam antibiotics can be achieved by any of the following strategies: producing inactivating enzymes called beta-lactamases, altering the beta-lactam targets of penicillin-binding proteins (PBPs), reducing transport of beta-lactams into the periplasmic space via changes in porins, and using the mechanisms for exclusion of beta-lactams by way of efflux pumps. Resistance may result from intrinsic properties of organisms, through gene mutations, and through plasmid- and transposon-specified genes.

[Modules complete in this genome]
beta-Lactam resistance, Bla system (M00627)
Multidrug resistance, efflux pump AdeABC (M00649)
